Organism: Brassica oleracea
Source: MapMan bin assignment (PLAZA 5.0)

Genes assigned to this bin (2):
- BolC6t40416H
- BolC9t55589H

MapMan bin: Vesicle trafficking > ER export trafficking > vesicle tethering > TRAPP-I tethering complex > component TRAPPC2/TRS20
Identifier: 22.1.3.1.2
Parent bin: Vesicle trafficking > ER export trafficking > vesicle tethering > TRAPP-I tethering complex
